MapMan bin: Vesicle trafficking > post-Golgi trafficking > vesicle tethering > RAB-GTPase activities
Species: Zea mays
Database: MapMan bin assignment (PLAZA 5.0)
Identifier: 22.3.4.1
Parent bin: Vesicle trafficking > post-Golgi trafficking > vesicle tethering
Child terms with annotated genes: Vesicle trafficking > post-Golgi trafficking > vesicle tethering > RAB-GTPase activities > A-class RAB GTPase (24); Vesicle trafficking > post-Golgi trafficking > vesicle tethering > RAB-GTPase activities > B-class RAB GTPase (4); Vesicle trafficking > post-Golgi trafficking > vesicle tethering > RAB-GTPase activities > C-class RAB GTPase (4); Vesicle trafficking > post-Golgi trafficking > vesicle tethering > RAB-GTPase activities > D-class RAB GTPase (5); Vesicle trafficking > post-Golgi trafficking > vesicle tethering > RAB-GTPase activities > E-class RAB GTPase (10); Vesicle trafficking > post-Golgi trafficking > vesicle tethering > RAB-GTPase activities > F-class RAB GTPase (4); Vesicle trafficking > post-Golgi trafficking > vesicle tethering > RAB-GTPase activities > G-class RAB GTPase (5); Vesicle trafficking > post-Golgi trafficking > vesicle tethering > RAB-GTPase activities > H-class RAB GTPase (4)

Vesicle trafficking > post-Golgi trafficking > vesicle tethering > RAB-GTPase activities > A-class RAB GTPase (24):
- LOC100282310 (uncharacterized LOC100282310)
- LOC100272235 (Ras-related protein RABA4a)
- LOC100286011 (uncharacterized LOC100286011)
- LOC100191168 (uncharacterized LOC100191168)
- LOC100194331 (Ras protein RIC2)
- LOC100280532 (uncharacterized LOC100280532)
- LOC100272710 (Ras-related protein RABA1f)
- LOC100283582 (uncharacterized LOC100283582)
- LOC100285194 (ras-related protein Rab11D)
- Zm00001eb347050
- LOC100193085 (Ras-related protein RABA1f)
- LOC100283324 (ras-related protein Rab11C)
- LOC103626451 (uncharacterized LOC103626451)
- LOC100279063 (uncharacterized LOC100279063)
- LOC100284756 (ras-related protein Rab11B)
- LOC100381498 (uncharacterized LOC100381498)
- LOC100281941 (uncharacterized LOC100281941)
- LOC100193344 (uncharacterized LOC100193344)
- LOC100280470 (uncharacterized LOC100280470)
- LOC100283230 (uncharacterized LOC100283230)
- LOC100193335 (Ras protein Rab11A)
- LOC100285596 (ras-related protein Rab11A)
- LOC100193158 (uncharacterized LOC100193158)
- LOC100216670 (Ras-related protein RABA2c)

Vesicle trafficking > post-Golgi trafficking > vesicle tethering > RAB-GTPase activities > B-class RAB GTPase (4):
- Zm00001eb080090
- LOC542765 (ras-like gene)
- Zm00001eb424630
- LOC100217047 (Ras-related protein RABB1a)

Vesicle trafficking > post-Golgi trafficking > vesicle tethering > RAB-GTPase activities > C-class RAB GTPase (4):
LOC100282890, LOC100284328, LOC100285919, LOC100502273

Vesicle trafficking > post-Golgi trafficking > vesicle tethering > RAB-GTPase activities > D-class RAB GTPase (5):
- LOC103629287 (ras-related protein RABD2c)
- Zm00001eb249220
- Zm00001eb186320
- LOC100191848 (Ras protein RIC1)
- LOC542531 (ypt homolog 1)

Vesicle trafficking > post-Golgi trafficking > vesicle tethering > RAB-GTPase activities > E-class RAB GTPase (10):
LOC100192989, LOC100272423, LOC100273222, LOC100273382, LOC100282517, LOC100502497, LOC103632090, LOC103635765, LOC103639686, LOC103643924

Vesicle trafficking > post-Golgi trafficking > vesicle tethering > RAB-GTPase activities > F-class RAB GTPase (4):
LOC100193933 LOC100282900 LOC100191530 LOC100281304

Vesicle trafficking > post-Golgi trafficking > vesicle tethering > RAB-GTPase activities > G-class RAB GTPase (5):
- LOC100272622 (Ras-related protein RABG3f)
- LOC100283666 (uncharacterized LOC100283666)
- LOC103630662 (ras-related protein Rab7)
- LOC100383121 (uncharacterized LOC100383121)
- LOC100193973 (uncharacterized LOC100193973)

Vesicle trafficking > post-Golgi trafficking > vesicle tethering > RAB-GTPase activities > H-class RAB GTPase (4):
- LOC100274535 (Ras-related protein RABH1b)
- LOC100281229 (uncharacterized LOC100281229)
- LOC100283901 (ras-related protein Rab-6A)
- LOC103647867 (ras-related protein RABH1b)
